One subsystem of EMBL GEMs Thiobacillus thioparus DSM 505, a genome-scale metabolic model of Thiobacillus thioparus DSM 505: 39 reactions and 31 genes.
The model file names no subsystems; reactions are grouped by the subsystem or pathway that their identifiers have in BiGG, VMH, KEGG or MetaCyc, so a group may be only a fragment of its pathway.

reaction | equation | compartment | EC | gene rule | PMID
Calcium / sodium antiporter (1:1) | Calcium [cytosol] + Sodium [periplasm] ⇌ Sodium [cytosol] + Calcium [periplasm] | several | - | WP_018507632.1 | -
Chloride transport out via proton antiport (2:1) (periplasm) | H+ [cytosol] + 2 Chloride [periplasm] → 2 Chloride [cytosol] + H+ [periplasm] | several | - | WP_081616696.1 | -
Cuprous Oxidase (Cu+1) | 4 Cu+ + 4 H+ + O2 → 4 Cu2+ + 2 H2O | periplasm | 1.16.3 | WP_018509144.1 | -
Copper transport in via permease (no H+) | Cu2+ [periplasm] → Cu2+ [cytosol] | several | - | WP_018508415.1 | -
FMNH2-dependent monooxygenase (methanesulfonate) | Reduced FMN + Methanesulfonate + O2 → Formaldehyde + FMN + H+ + H2O + Sulfite | cytosol | 1.14.14.5 | - | -
Fe-enterobactin transport via ABC system (periplasm) | ATP [cytosol] + H2O [cytosol] + Fe-enterobactin [periplasm] → ADP [cytosol] + Fe-enterobactin [cytosol] + H+ [cytosol] + Phosphate [cytosol] | several | 3.6.3.34 | - | -
Fe-enterobactin reduction (Fe(III)-unloading) | 2 Fe-enterobactin + Reduced FMN → 2 Enterochelin + 2 Fe2+ + FMN + 2 H+ | cytosol | - | - | -
Iron (Fe+2) transport out via proton antiport (periplasm) | Fe2+ [cytosol] + H+ [periplasm] → H+ [cytosol] + Fe2+ [periplasm] | several | - | WP_018508293.1 | -
Iron (II) transport via ABC system (periplasm) | ATP [cytosol] + H2O [cytosol] + Fe2+ [periplasm] → ADP [cytosol] + Fe2+ [cytosol] + H+ [cytosol] + Phosphate [cytosol] | several | - | WP_018506753.1 or WP_018507072.1 | -
Iron (+2) transport in via permease (no H+) | Fe2+ [periplasm] → Fe2+ [cytosol] | several | - | WP_018508415.1 | -
Ferroxidase | 4 Fe2+ + 4 H+ + O2 → 4 Fe3+ + 2 H2O | periplasm | 1.16.3.1 | WP_018509144.1 | -
Iron (III) transport via ABC system (periplasm to cytoplasm) | ATP [cytosol] + H2O [cytosol] + Fe3+ [periplasm] → ADP [cytosol] + Fe3+ [cytosol] + H+ [cytosol] + Phosphate [cytosol] | several | 3.6.3.30 | WP_018506530.1 and WP_018508823.1 and WP_018508824.1 | -
Enterochelin transport (secretion periplasm) | Enterochelin [periplasm] + H+ [periplasm] → H+ [cytosol] + Enterochelin [extracellular space] | several | - | WP_018507456.1 or WP_051082092.1 | -
Magnesium (+2) transport in via diffusion | Magnesium [periplasm] → Magnesium [cytosol] | several | - | WP_018507245.1 | -
Magnesium (Mg+2) ABC transporter (ubtake, periplasm) | ATP [cytosol] + H2O [cytosol] + Magnesium [periplasm] → ADP [cytosol] + H+ [cytosol] + Magnesium [cytosol] + Phosphate [cytosol] | several | 3.6.3.2 | WP_018508497.1 or WP_018509494.1 | -
Molybdate transport via ABC system (periplasm) | ATP [cytosol] + H2O [cytosol] + Molybdate [periplasm] → ADP [cytosol] + H+ [cytosol] + Molybdate [cytosol] + Phosphate [cytosol] | several | 3.6.3.29 | - | -
Sodium transport out via proton antiport (cytoplasm to periplasm) | Sodium [cytosol] + H+ [periplasm] → H+ [cytosol] + Sodium [periplasm] | several | - | WP_018508489.1 or WP_081616720.1 | -
Ammonia reversible transport (periplasm) | Ammonium [periplasm] ⇌ Ammonium [cytosol] | several | - | WP_018509023.1 (can also be spontaneous) | -
Nitrate transport in via nitrite antiport (periplasm) | Nitrite [cytosol] + Nitrate [periplasm] → Nitrate [cytosol] + Nitrite [periplasm] | several | - | WP_018508024.1 | -
NO transport (diffusion) | Nitric oxide [periplasm] ⇌ Nitric oxide [cytosol] | several | - | none (spontaneous) | -
O2 transport via diffusion (periplasm) | O2 [periplasm] ⇌ O2 [cytosol] | several | - | none (spontaneous) | -
Phosphate transport via ABC system (uptake, periplasm) | ATP [cytosol] + H2O [cytosol] + Phosphate [periplasm] → ADP [cytosol] + H+ [cytosol] + 2 Phosphate [cytosol] | several | 3.6.3.27 | WP_018508313.1 and WP_018508315.1 and WP_051082092.1 and WP_051082094.1 | -
Salmochelin S4 Fe III transport via ABC system periplasm | ATP [cytosol] + H2O [cytosol] + Salmochelin-S4-Fe-III [periplasm] → ADP [cytosol] + H+ [cytosol] + Phosphate [cytosol] + Salmochelin-S4-Fe-III [cytosol] | several | - | - | -
Salmochelin S4 Fe III reduction Fe III unloading | FADH2 + 2 Salmochelin-S4-Fe-III → FAD + 2 Fe2+ + 2 H+ + 2 Salmochelin-S4 | cytosol | - | - | -
Salmochelin S4 transport secretion periplasm | H+ [periplasm] + Salmochelin-S4 [periplasm] → H+ [cytosol] + Salmochelin-S4 [extracellular space] | several | - | - | -
Cadmium (Cd+2) transport out via proton antiport (periplasm) | Cadmium [cytosol] + H+ [periplasm] → H+ [cytosol] + Cadmium [periplasm] | several | - | WP_018507574.1 or WP_018508293.1 | -
Cadmium (+2) transport in via permease (no H+) | Cadmium [periplasm] → Cadmium [cytosol] | several | - | WP_018508415.1 | -
Cobalt (Co+2) transport out via proton antiport (periplasm) | Co2+ [cytosol] + H+ [periplasm] → H+ [cytosol] + Co2+ [periplasm] | several | - | WP_018507574.1 or WP_018508293.1 | -
Cobalt transport in via permease (no H+) | Co2+ [periplasm] → Co2+ [cytosol] | several | - | WP_018507245.1 or WP_018508415.1 | -
Potassium ABC transporter (periplasm) | ATP [cytosol] + H2O [cytosol] + Potassium [periplasm] → ADP [cytosol] + H+ [cytosol] + Potassium [cytosol] + Phosphate [cytosol] | several | 3.6.3.12 | WP_018507732.1 and WP_018507733.1 and WP_018507734.1 | -
Potassium transport out via proton antiport (periplasm) | Potassium [cytosol] + H+ [periplasm] → H+ [cytosol] + Potassium [periplasm] | several | - | WP_018507205.1 or WP_018508538.1 | -
Potassium transport in via proton symport (periplasm) | H+ [periplasm] + Potassium [periplasm] → H+ [cytosol] + Potassium [cytosol] | several | - | WP_018506748.1 or WP_018509279.1 or (WP_018509279.1 and WP_088178107.1) | -
Manganese (Mn+2) transport out via proton antiport (periplasm) | Mn2+ [cytosol] + H+ [periplasm] → H+ [cytosol] + Mn2+ [periplasm] | several | - | WP_018507574.1 or WP_018508293.1 | -
Manganese transport in via permease (no H+) | Mn2+ [periplasm] → Mn2+ [cytosol] | several | - | WP_018508415.1 | -
Nickle (Ni+2) transport out via proton antiport (periplasm) | Nickel [cytosol] + H+ [periplasm] → H+ [cytosol] + Nickel [periplasm] | several | - | WP_018507574.1 or WP_018508293.1 | -
Nickel (+2) transport in via permease (no H+) | Nickel [periplasm] → Nickel [cytosol] | several | - | WP_018507245.1 | -
Nickel transport via ABC system (uptake, periplasm) | ATP [cytosol] + H2O [cytosol] + Nickel [periplasm] → ADP [cytosol] + H+ [cytosol] + Nickel [cytosol] + Phosphate [cytosol] | several | 3.6.3.24 | WP_018509494.1 | -
Zinc (Zn+2) transport out via proton antiport (periplasm) | Zinc [cytosol] + H+ [periplasm] → H+ [cytosol] + Zinc [periplasm] | several | - | WP_018507574.1 or WP_018508293.1 | -
Zinc transport in via permease (no H+) | Zinc [periplasm] → Zinc [cytosol] | several | - | WP_018508415.1 | -

Subsystem: Inorganic Ion Transport and Metabolism